MapMan bin: Protein homeostasis > ubiquitin-proteasome system > ubiquitin-fold protein deconjugation > ubiquitin deconjugation > UBP deubiquitinase activities > deubiquitinase (UBP22)
Species: Marchantia polymorpha
Database: MapMan bin assignment (MapMan store resource 538)
Identifier: 19.2.3.1.1.7
Parent bin: Protein homeostasis > ubiquitin-proteasome system > ubiquitin-fold protein deconjugation > ubiquitin deconjugation > UBP deubiquitinase activities

Genes assigned to this bin (1):
- mapoly0053s0037
